Phosphatidylglycerol biosynthesis in Staphylococcus saprophyticus subsp. saprophyticus ATCC 15305 = NCTC 7292

Class: Phospholipid metabolism. Proteins placed by automatic annotation (unreviewed entries).

Sub-pathway: phosphatidylglycerol from CDP-diacylglycerol
Step 1 of 2: CDP-diacylglycerol--glycerol-3-phosphate 1-phosphatidyltransferase (EC 2.7.8.5). Genes: SSP1482 (Q49X71)
  a CDP-1,2-diacyl-sn-glycerol + sn-glycerol 3-phosphate = a 1,2-diacyl-sn-glycero-3-phospho-(1'-sn-glycero-3'-phosphate) + CMP + H(+) [RHEA:12593]
